Arginine and proline metabolism in Rubripirellula obstinata CECT 8602
Subsystem of EMBL GEMs Rubripirellula obstinata CECT 8602, a genome-scale metabolic model of Rubripirellula obstinata CECT 8602. It holds 33 reactions and 26 genes.
The model file names no subsystems; reactions are grouped by the subsystem or pathway that their identifiers have in BiGG, VMH, KEGG or MetaCyc, so a group may be only a fragment of its pathway.

reaction | equation | compartment | EC | gene rule | PMID
ACODA: Acetylornithine deacetylase | N2-Acetyl-L-ornithine + H2O -> Acetate + Ornithine | cytosol | 3.5.1.16 | WP_068262277.1 | -
OCBT: Ornithine carbamoyltransferase | Carbamoyl phosphate + Ornithine <-> L-Citrulline + H+ + Phosphate | cytosol | 2.1.3.3 | WP_068263665.1 | -
ARGSS: Argininosuccinate synthase | L-Aspartate + ATP + L-Citrulline -> AMP + N(omega)-(L-Arginino)succinate + H+ + Diphosphate | cytosol | 6.3.4.5 | WP_068258052.1 | -
ARGSL: Argininosuccinate lyase | N(omega)-(L-Arginino)succinate <-> L-Arginine + Fumarate | cytosol | 4.3.2.1 | WP_068258176.1 | -
ARGDC: Arginine decarboxylase | L-Arginine + H+ -> Agmatine + CO2 | cytosol | 4.1.1.19 | WP_084422824.1 | -
AST: Arginine succinyltransferase | L-Arginine + Succinyl-CoA -> CoA + H+ + N2-Succinyl-L-arginine | cytosol | 2.3.1.109 | WP_068264533.1 | -
SADH: Succinylarginine dihydrolase | 2 H+ + 2 H2O + N2-Succinyl-L-arginine -> CO2 + 2 Ammonium + N2-Succinyl-L-ornithine | cytosol | 3.5.3.23 | WP_068265265.1 | -
SOTA: Succinylornithine transaminase | 2-Oxoglutarate + N2-Succinyl-L-ornithine -> L-Glutamate + N2-Succinyl-L-glutamate 5-semialdehyde | cytosol | 2.6.1.81 | WP_068263668.1 or WP_068265265.1 or WP_084422725.1 | -
ACGS: N-acetylglutamate synthase | Acetyl-CoA + L-Glutamate -> N-Acetyl-L-glutamate + CoA + H+ | cytosol | 2.3.1.1 | WP_068260762.1 or WP_084422676.1 | -
ACGK: Acetylglutamate kinase | N-Acetyl-L-glutamate + ATP -> N-Acetyl-L-glutamyl 5-phosphate + ADP | cytosol | 2.7.2.8 | WP_068263727.1 | -
AGPR: N-acetyl-g-glutamyl-phosphate reductase | N-Acetyl-L-glutamate 5-semialdehyde + NADP+ + Phosphate <-> N-Acetyl-L-glutamyl 5-phosphate + H+ + NADPH | cytosol | 1.2.1.38 | WP_068258676.1 | -
ACOTA: Acetylornithine transaminase | N2-Acetyl-L-ornithine + 2-Oxoglutarate <-> N-Acetyl-L-glutamate 5-semialdehyde + L-Glutamate | cytosol | 2.6.1.11 | WP_068263668.1 or WP_084422725.1 | -
NACODA: N-acetylornithine deacetylase | N-Acetyl-L-glutamate 5-semialdehyde + H2O -> Acetate + L-Glutamate 5-semialdehyde | cytosol | - | WP_068262277.1 | -
GLU5K: Glutamate 5-kinase | ATP + L-Glutamate -> ADP + L-Glutamate 5-phosphate | cytosol | 2.7.2.11 | WP_068260541.1 | -
G5SD: Glutamate-5-semialdehyde dehydrogenase | L-Glutamate 5-phosphate + H+ + NADPH -> L-Glutamate 5-semialdehyde + NADP+ + Phosphate | cytosol | 1.2.1.41 | WP_068262584.1 | -
SGSAD: Succinylglutamic semialdehyde dehydrogenase | H2O + NAD+ + N2-Succinyl-L-glutamate 5-semialdehyde -> 2 H+ + NADH + N2-Succinyl-L-glutamate | cytosol | 1.2.1.71 | WP_068265266.1 | -
SGDS: Succinylglutamate desuccinylase | H2O + N2-Succinyl-L-glutamate -> L-Glutamate + Succinate | cytosol | 3.5.1.96 | - | -
ORNTA: Ornithine transaminase | 2-Oxoglutarate + Ornithine -> L-Glutamate + L-Glutamate 5-semialdehyde | cytosol | 2.6.1.13 | WP_068263668.1 | -
ADMDC: Adenosylmethionine decarboxylase | S-Adenosyl-L-methionine + H+ -> S-Adenosylmethioninamine + CO2 | cytosol | 4.1.1.50 | - | -
SPMS: Spermidine synthase | S-Adenosylmethioninamine + Putrescine -> 5-Methylthioadenosine + H+ + Spermidine | cytosol | 2.5.1.16 | WP_084422619.1 | -
MTAP: 5  methylthioadenosine phosphorylase | 5-Methylthioadenosine + Phosphate -> Adenine + 5-Methylthio-5-deoxy-D-ribose 1-phosphate | cytosol | 2.4.2.28 | - | -
MTRI: 5-methylthioribose-1-phosphate isomerase | 5-Methylthio-5-deoxy-D-ribose 1-phosphate <-> 5-Methylthio-5-deoxy-D-ribulose 1-phosphate | cytosol | 5.3.1.23 | WP_068267230.1 | -
MDRPD: 5-Methylthio-5-deoxy-D-ribulose 1-phosphate dehydratase | 5-Methylthio-5-deoxy-D-ribulose 1-phosphate -> H2O + 2,3-diketo-5-methylthio-1-phosphopentane | cytosol | 4.2.1.109 | - | -
DKMPPD: 2,3-diketo-5-methylthio-1-phosphopentane degradation reaction | H2O + O2 + 2,3-diketo-5-methylthio-1-phosphopentane -> Formate + 2 H+ + Phosphate + 2-keto-4-methylthiobutyrate | cytosol | - | - | -
CBPS: Carbamoyl-phosphate synthase (glutamine-hydrolysing) | 2 ATP + L-Glutamine + H2O + Bicarbonate -> 2 ADP + Carbamoyl phosphate + L-Glutamate + 2 H+ + Phosphate | cytosol | 6.3.5.5 | WP_068261899.1 or WP_084422947.1 or (WP_068261899.1 and WP_084422947.1) | -
PTRCTA: Putrescine Transaminase | 2-Oxoglutarate + Putrescine -> 4-Aminobutanal + L-Glutamate | cytosol | 2.6.1.82 | - | -
ABUTD: Aminobutyraldehyde dehydrogenase | 4-Aminobutanal + H2O + NAD+ -> 4-Aminobutanoate + 2 H+ + NADH | cytosol | 1.2.1.3 | WP_068263209.1 | -
ABTA: 4-aminobutyrate transaminase | 4-Aminobutanoate + 2-Oxoglutarate -> L-Glutamate + Succinic semialdehyde | cytosol | 2.6.1.19 | WP_068263938.1 or WP_084422725.1 | -
SSALx: Succinate-semialdehyde dehydrogenase (NAD) | H2O + NAD+ + Succinic semialdehyde -> 2 H+ + NADH + Succinate | cytosol | 1.2.1.24 | WP_068265469.1 | -
SSALy: Succinate-semialdehyde dehydrogenase (NADP) | H2O + NADP+ + Succinic semialdehyde -> 2 H+ + NADPH + Succinate | cytosol | 1.2.1.79 | WP_068258229.1 or WP_068265469.1 | -
P5CD: 1-pyrroline-5-carboxylate dehydrogenase | 1-Pyrroline-5-carboxylate + 2 H2O + NAD+ -> L-Glutamate + H+ + NADH | cytosol | 1.5.1.12 | WP_068265469.1 or WP_084422262.1 | -
P5CR: Pyrroline-5-carboxylate reductase | 1-Pyrroline-5-carboxylate + 2 H+ + NADPH -> NADP+ + L-Proline | cytosol | 1.5.1.2 | WP_084422647.1 | -
PROD2: Proline dehydrogenase | FAD + L-Proline -> 1-Pyrroline-5-carboxylate + FADH2 + H+ | cytosol | 1.5.99.8 | WP_068265469.1 or WP_084422262.1 | -